# Protein biosynthesis > organelle machinery > translation termination > peptide chain release factor (PrfB)

Organism: Anthoceros agrestis
Source: MapMan bin assignment (PLAZA 5.0)

Genes assigned to this bin (1):
- AagrBONN_evm.TU.Sc2ySwM_368.638

Identifier: 17.7.5.2
Parent bin: Protein biosynthesis > organelle machinery > translation termination
